EMBL GEMs Nitrosomonas eutropha C91: Oxidative Phosphorylation
Organism: Nitrosomonas eutropha C91
16 reactions and 21 genes.
The model file names no subsystems; reactions are grouped by the subsystem or pathway that their identifiers have in BiGG, VMH, KEGG or MetaCyc, so a group may be only a fragment of its pathway.

1. ATP synthase (four protons for one ATP) (periplasm) (ATPS4rpp), EC 3.6.3.14
   ADP [cytosol] + Phosphate [cytosol] + 4 H+ [periplasm] -> ATP [cytosol] + 3 H+ [cytosol] + H2O [cytosol]

2. Calcium transport via ABC system (CA2abc), EC 3.6.3.8
   ATP [cytosol] + H2O [cytosol] + Calcium [extracellular space] -> ADP [cytosol] + Calcium [cytosol] + H+ [cytosol] + Phosphate [cytosol]
   Genes: WP_011635262.1

3. Cytochrome c oxidase, synechocystis (2 protons) (CYO1bpp_syn)
   4 H+ [cytosol] + 0.5 O2 [periplasm] + 2 Ferrocytochrome c6 [periplasm] -> 2 H+ [periplasm] + H2O [periplasm] + 2 Ferricytochrome c6 [periplasm]

4. Cytochrome oxidase bo3 (ubiquinol-8: 4 protons) (periplasm) (CYTBO3_4pp)
   4 H+ [cytosol] + 0.5 O2 [cytosol] + Ubiquinol-8 [cytosol] -> H2O [cytosol] + Ubiquinone-8 [cytosol] + 4 H+ [periplasm]
   Genes: WP_011633791.1 and WP_011633792.1 and WP_011633793.1 and WP_011633794.1

5. Glycerol-3-phosphate dehydrogenase (ubiquinone-8) (G3PD5)
   Glycerol 3-phosphate + Ubiquinone-8 -> Dihydroxyacetone phosphate + Ubiquinol-8  (cytosol)
   Genes: WP_011634810.1

6. L-Lactate dehydrogenase (ubiquinone) (L_LACD2), EC 1.1.2.3
   L-Lactate + Ubiquinone-8 -> Pyruvate + Ubiquinol-8  (cytosol)
   Genes: WP_011633495.1

7. NAD transhydrogenase (NADTRHD), EC 1.6.1.3
   NAD+ + NADPH -> NADH + NADP+  (cytosol)
   Genes: WP_011634266.1 and WP_011634268.1

8. NAD(P) transhydrogenase (THD2), EC 1.6.1.1
   NADH [cytosol] + NADP+ [cytosol] + 2 H+ [extracellular space] -> 2 H+ [cytosol] + NAD+ [cytosol] + NADPH [cytosol]
   Genes: WP_011634266.1 and WP_011634268.1

9. NAD(P) transhydrogenase (periplasm) (THD2pp), EC 1.6.1.1
   NADH [cytosol] + NADP+ [cytosol] + 2 H+ [periplasm] -> 2 H+ [cytosol] + NAD+ [cytosol] + NADPH [cytosol]
   Genes: WP_011634266.1 and WP_011634268.1

10. Thioredoxin reductase (NADPH) (TRDR), EC 1.8.1.9
   H+ + NADPH + Oxidized thioredoxin -> NADP+ + Reduced thioredoxin  (cytosol)
   Genes: WP_011633148.1 or WP_011633886.1 or WP_011635486.1 or (WP_011633148.1 and WP_011633886.1) or (WP_011633886.1 and WP_011635447.1)

11. CYO1b
   0.5 O2 + 2 Ferrocytochrome c C42H53FeN8O6S2 -> H2O + 2 Ferricytochrome c  (cytosol)
   Genes: WP_011635374.1 and WP_011635375.1 and WP_011635376.1 and WP_011635377.1

12. CYO1 KT (CYO1_KT)
   2 H+ [cytosol] + Ubiquinol-8 [cytosol] + 2 Ferricytochrome c [cytosol] -> Ubiquinone-8 [cytosol] + 2 H+ [periplasm] + 2 Ferrocytochrome c C42H53FeN8O6S2 [cytosol]
   Genes: WP_011634185.1 and WP_011634186.1 and WP_011634187.1

13. L-Lactate dehydrogenase (menaquinone) (L_LACD3), EC 1.1.2.3
   L-Lactate + Menaquinone 8 -> Menaquinol 8 + Pyruvate  (cytosol)
   Genes: WP_011633495.1

14. Trithionate Reductase (TTONR1pp)
   Menaquinol 8 [cytosol] + Trithionate [periplasm] -> 4 H+ [cytosol] + Menaquinone 8 [cytosol] + Sulfite [periplasm] + Thiosulfate [periplasm]

15. NADH dehydrogenase (menaquinone-8 & 0 protons) (NADH10)
   H+ + Menaquinone 8 + NADH -> Menaquinol 8 + NAD+  (cytosol)
   Genes: WP_011633963.1

16. NADPH Quinone Reductase (Menaquinone-8) (NADPHQR3)
   H+ + Menaquinone 8 + NADPH -> Menaquinol 8 + NADP+  (cytosol)
   Genes: WP_011633963.1